A KEGG organism pathway
Organism: Dolosigranulum savutiense (Prokaryotes > Bacteria > Bacilli > Dolosigranulum)
The steps and any description are KEGG's general ones. This genome's genes are matched to them by orthology.
Only part of this genome's gene assignments is listed here.

Reaction sequence 1 (genes listed for only part of it)
(1) alpha-D-Glucose => alpha-D-Glucose 6-phosphate. ATP + alpha-D-Glucose <=> ADP + alpha-D-Glucose 6-phosphate (R01786, EC 2.7.1.2). Catalysed by glucokinase: VUQ06_09040.
(2) alpha-D-Glucose 6-phosphate <=> D-Fructose 6-phosphate. Reaction R13199.
(3) D-Fructose 6-phosphate => D-Fructose 1,6-bisphosphate. ATP + D-Fructose 6-phosphate <=> ADP + D-Fructose 1,6-bisphosphate (R00756, EC 2.7.1.11). Catalysed by 6-phosphofructokinase 1: pfkA (VUQ06_07410).
(4) D-Fructose 1,6-bisphosphate <=> Glycerone phosphate + D-Glyceraldehyde 3-phosphate. Reaction R01068.
(5) Glycerone phosphate <=> D-Glyceraldehyde 3-phosphate. D-Glyceraldehyde 3-phosphate <=> Glycerone phosphate (R01015, EC 5.3.1.1). Catalysed by triosephosphate isomerase (TIM): tpiA (VUQ06_01385).
(6) D-Glyceraldehyde 3-phosphate <=> 3-Phospho-D-glyceroyl phosphate. D-Glyceraldehyde 3-phosphate + Orthophosphate + NAD+ <=> 3-Phospho-D-glyceroyl phosphate + NADH + H+ (R01061, EC 1.2.1.12). Catalysed by glyceraldehyde 3-phosphate dehydrogenase (phosphorylating): gap (VUQ06_01400).
(7) 3-Phospho-D-glyceroyl phosphate <=> 3-Phospho-D-glycerate. Reaction R01512.
(8) 3-Phospho-D-glycerate <=> 2-Phospho-D-glycerate. 2-Phospho-D-glycerate <=> 3-Phospho-D-glycerate (R01518, EC 5.4.2.12). Catalysed by 2,3-bisphosphoglycerate-independent phosphoglycerate mutase: gpmI (VUQ06_01380).
(9) 2-Phospho-D-glycerate <=> Phosphoenolpyruvate. 2-Phospho-D-glycerate <=> Phosphoenolpyruvate + H2O (R00658, EC 4.2.1.11). Catalysed by enolase 1/2/3: eno (VUQ06_01375).
(10) Phosphoenolpyruvate => Pyruvate. Reaction R00200.

Further reactions
* Pyruvate + Thiamin diphosphate => 2-(alpha-Hydroxyethyl)thiamine diphosphate. Pyruvate + Thiamin diphosphate <=> 2-(alpha-Hydroxyethyl)thiamine diphosphate + CO2 (R00014, EC 1.2.4.1). Catalysed by pyruvate dehydrogenase E1 component subunit alpha: pdhA (VUQ06_07135); pyruvate dehydrogenase E1 component subunit beta: VUQ06_07140.
* 2-(alpha-Hydroxyethyl)thiamine diphosphate + Enzyme N6-(lipoyl)lysine <=> [Dihydrolipoyllysine-residue acetyltransferase] S-acetyldihydrolipoyllysine + Thiamin diphosphate (R03270, EC 1.2.4.1). Catalysed by pyruvate dehydrogenase E1 component subunit alpha: pdhA; pyruvate dehydrogenase E1 component subunit beta: VUQ06_07140.
* Enzyme N6-(dihydrolipoyl)lysine <=> Enzyme N6-(lipoyl)lysine. Enzyme N6-(dihydrolipoyl)lysine + NAD+ <=> Enzyme N6-(lipoyl)lysine + NADH + H+ (R07618, EC 1.8.1.4). Catalysed by dihydrolipoyl dehydrogenase: lpdA (VUQ06_01485), lpdA (VUQ06_07150).
* beta-D-Glucose => beta-D-Glucose 6-phosphate. ATP + beta-D-Glucose <=> ADP + beta-D-Glucose 6-phosphate (R01600, EC 2.7.1.2). Catalysed by glucokinase: VUQ06_09040.
* (S)-Lactate <=> Pyruvate. (S)-Lactate + NAD+ <=> Pyruvate + NADH + H+ (R00703, EC 1.1.1.27). Catalysed by L-lactate dehydrogenase: VUQ06_03290.
* Ethanol <=> Acetaldehyde. Ethanol + NAD+ <=> Acetaldehyde + NADH + H+ (R00754, EC 1.1.1.1). Catalysed by acetaldehyde dehydrogenase / alcohol dehydrogenase: adhE (VUQ06_05540); alcohol dehydrogenase, propanol-preferring: adhP (VUQ06_07040).
* D-Glucose => alpha-D-Glucose 6-phosphate. Protein N(pi)-phospho-L-histidine + D-Glucose <=> Protein histidine + alpha-D-Glucose 6-phosphate (R02738, EC 2.7.1.199). Catalysed by sugar PTS system EIIA component: VUQ06_01585, VUQ06_04135; glucose PTS system EIICB or EIICBA component: VUQ06_02170; maltose/glucose PTS system EIICB component: VUQ06_08130.
* Salicin => Salicin 6-phosphate. Protein N(pi)-phospho-L-histidine + Salicin <=> Protein histidine + Salicin 6-phosphate (R04394, EC 2.7.1.-). Catalysed by sugar PTS system EIIA component: VUQ06_01585, VUQ06_04135.
* Arbutin => Arbutin 6-phosphate. Protein N(pi)-phospho-L-histidine + Arbutin <=> Protein histidine + Arbutin 6-phosphate (R05132, EC 2.7.1.-). Catalysed by sugar PTS system EIIA component: VUQ06_01585, VUQ06_04135.

This pathway is Glycolysis / Gluconeogenesis - Dolosigranulum savutiense.
KEGG pathway dst00010
Class: Metabolism > Carbohydrate metabolism

Glycolysis is the process of converting glucose into pyruvate and generating small amounts of ATP (energy) and NADH (reducing power). It is a central pathway that produces important precursor metabolites: six-carbon compounds of glucose-6P and fructose-6P and three-carbon compounds of glycerone-P, glyceraldehyde-3P, glycerate-3P, phosphoenolpyruvate, and pyruvate. Acetyl-CoA, another important precursor metabolite, is produced by oxidative decarboxylation of pyruvate. When the enzyme genes of this pathway are examined in completely sequenced genomes, the reaction steps of three-carbon compounds from glycerone-P to pyruvate form a conserved core module, which is found in almost all organisms and which sometimes contains operon structures in bacterial genomes. Gluconeogenesis is a synthesis pathway of glucose from noncarbohydrate precursors. It is essentially a reversal of glycolysis with minor variations of alternative paths.
